A KEGG organism pathway
Organism: Lupinus angustifolius (narrow-leaved blue lupine) (Eukaryotes > Plants > Eudicots > Pea family)
Derived from the reference map by orthology, which does not show that the pathway is active here.

Reactions
(6E)-8-Hydroxygeraniol => (6E)-8-Oxogeranial. (6E)-8-Hydroxygeraniol + 2 NADP+ <=> (6E)-8-Oxogeranial + 2 NADPH + 2 H+ (R08499, EC 1.1.1.324). Catalysed by 8-hydroxygeraniol dehydrogenase: 109331771, 109333060, 109333059, 109349124.
(-)-Menthone => (+)-Neomenthol. (+)-Neomenthol + NADP+ <=> (-)-Menthone + NADPH + H+ (R02548, EC 1.1.1.208). Catalysed by (+)-neomenthol dehydrogenase: 109356957, 109356958, 109347952, 109361379, 109361380, 109340832, 109340833, 109340902.

The pathway described above: Monoterpenoid biosynthesis - Lupinus angustifolius (narrow-leaved blue lupine)
KEGG pathway lang00902
Class: Metabolism > Metabolism of terpenoids and polyketides
